A KEGG organism pathway
Organism: Leptotrichia hofstadii (Prokaryotes > Bacteria > Fusobacteriota > Leptotrichia)
Genes are placed on KEGG's reference pathway by orthology. The organism may not use every step.
Only part of this genome's gene assignments is listed here.

Reaction sequence 1
1. Pantothenate => D-4'-Phosphopantothenate. ATP + Pantothenate <=> ADP + D-4'-Phosphopantothenate (R03018, EC 2.7.1.33). Catalysed by type III pantothenate kinase: JCM16775_1214.
2. D-4'-Phosphopantothenate => (R)-4'-Phosphopantothenoyl-L-cysteine. CTP + D-4'-Phosphopantothenate + L-Cysteine <=> CMP + Diphosphate + (R)-4'-Phosphopantothenoyl-L-cysteine (R04231, EC 6.3.2.5). Catalysed by phosphopantothenoylcysteine decarboxylase / phosphopantothenate---cysteine ligase: JCM16775_2066.
3. (R)-4'-Phosphopantothenoyl-L-cysteine => Pantetheine 4'-phosphate. (R)-4'-Phosphopantothenoyl-L-cysteine <=> Pantetheine 4'-phosphate + CO2 (R03269, EC 4.1.1.36). Catalysed by phosphopantothenoylcysteine decarboxylase / phosphopantothenate---cysteine ligase: JCM16775_2066.
4. Pantetheine 4'-phosphate <=> Dephospho-CoA. ATP + Pantetheine 4'-phosphate <=> Diphosphate + Dephospho-CoA (R03035, EC 2.7.7.3). Catalysed by pantetheine-phosphate adenylyltransferase: JCM16775_0958.
5. Dephospho-CoA => CoA. ATP + Dephospho-CoA <=> ADP + CoA (R00130, EC 2.7.1.24). Catalysed by dephospho-CoA kinase: JCM16775_1998.

Further reactions
  L-Valine <=> 3-Methyl-2-oxobutanoic acid. L-Valine + 2-Oxoglutarate <=> 3-Methyl-2-oxobutanoic acid + L-Glutamate (R01214, EC 2.6.1.42). Catalysed by branched-chain amino acid aminotransferase: JCM16775_0331.
  CoA + Apo-[acyl-carrier protein] => Acyl-carrier protein + Adenosine 3',5'-bisphosphate. CoA + Apo-[acyl-carrier protein] <=> Adenosine 3',5'-bisphosphate + Acyl-carrier protein (R01625, EC 2.7.8.7). Catalysed by holo-[acyl-carrier protein] synthase: JCM16775_2263.
  Acyl-carrier protein => Pantetheine 4'-phosphate + Apo-[acyl-carrier protein]. Acyl-carrier protein + H2O <=> Pantetheine 4'-phosphate + Apo-[acyl-carrier protein] (R01623, EC 3.1.4.14). Catalysed by acyl carrier protein phosphodiesterase: JCM16775_0683.
  Pyruvate => (S)-2-Acetolactate. (S)-2-Acetolactate + CO2 <=> 2 Pyruvate (R00226, EC 2.2.1.6). Catalysed by acetolactate synthase I/II/III large subunit: JCM16775_1011; acetolactate synthase I/III small subunit: JCM16775_1012.
  (S)-2-Acetolactate => (R)-2,3-Dihydroxy-3-methylbutanoate. (R)-2,3-Dihydroxy-3-methylbutanoate + NADP+ <=> (S)-2-Acetolactate + NADPH + H+ (R04439, EC 1.1.1.86). Catalysed by ketol-acid reductoisomerase: JCM16775_1048.
  (R)-2,3-Dihydroxy-3-methylbutanoate => 3-Methyl-2-oxobutanoic acid. (R)-2,3-Dihydroxy-3-methylbutanoate <=> 3-Methyl-2-oxobutanoic acid + H2O (R04441, EC 4.2.1.9). Catalysed by dihydroxy-acid dehydratase: JCM16775_1008.
  Pantetheine => Pantetheine 4'-phosphate. ATP + Pantetheine <=> ADP + Pantetheine 4'-phosphate (R02971, EC 2.7.1.33). Catalysed by type III pantothenate kinase: JCM16775_1214.
  N-((R)-Pantothenoyl)-L-cysteine => (R)-4'-Phosphopantothenoyl-L-cysteine. ATP + N-((R)-Pantothenoyl)-L-cysteine <=> ADP + (R)-4'-Phosphopantothenoyl-L-cysteine (R04391, EC 2.7.1.33). Catalysed by type III pantothenate kinase: JCM16775_1214.

Name of this pathway: Pantothenate and CoA biosynthesis - Leptotrichia hofstadii
KEGG pathway lhf00770
Class: Metabolism > Metabolism of cofactors and vitamins

Modules complete in this genome
  Valine/isoleucine biosynthesis, pyruvate => valine / 2-oxobutanoate => isoleucine (M00019)
  Coenzyme A biosynthesis, pantothenate => CoA (M00120)
